Peptidyl-diphthamide biosynthesis in Vulcanisaeta moutnovskia 768-28

Class: Protein modification. Proteins placed by automatic annotation (unreviewed entries).

Member: diphthine synthase (EC 2.1.1.98). Genes: dphB (VMUT_0435, F0QUA7)
  2-[(3S)-amino-3-carboxypropyl]-L-histidyl-[translation elongation factor 2] + 3 S-adenosyl-L-methionine = diphthine-[translation elongation factor 2] + 3 S-adenosyl-L-homocysteine + 3 H(+) [RHEA:36415]
Member: 2-(3-amino-3-carboxypropyl)histidine synthase (EC 2.5.1.108). Genes: VMUT_0294 (F0QTG6)
  L-histidyl-[translation elongation factor 2] + S-adenosyl-L-methionine = 2-[(3S)-amino-3-carboxypropyl]-L-histidyl-[translation elongation factor 2] + S-methyl-5'-thioadenosine + H(+) [RHEA:36783]
